Organism: Methanolobus vulcani. Proteins placed by automatic annotation (unreviewed entries).

Sub-pathway: L-histidine from 5-phospho-alpha-D-ribose 1-diphosphate
Step 1 of 9: ATP phosphoribosyltransferase (EC 2.4.2.17). Genes: hisG (SAMN04488589_0492, A0A7Z7FDH9), hisG (FKV42_03685, A0A7Z8KQH6)
  1-(5-phospho-beta-D-ribosyl)-ATP + diphosphate = 5-phospho-alpha-D-ribose 1-diphosphate + ATP [RHEA:18473]
Step 2 of 9: phosphoribosyl-ATP diphosphatase (EC 3.6.1.31). Genes: hisE (SAMN04488589_2171, A0A7Z7FDB2), hisE (FKV42_01335, A0A7Z8KRR6)
  1-(5-phospho-beta-D-ribosyl)-ATP + H2O = 1-(5-phospho-beta-D-ribosyl)-5'-AMP + diphosphate + H(+) [RHEA:22828]
Step 3 of 9: phosphoribosyl-AMP cyclohydrolase (EC 3.5.4.19). Genes: hisI (SAMN04488589_2730, A0A7Z7B165), hisI (FKV42_03835, A0A7Z8P2V8)
  1-(5-phospho-beta-D-ribosyl)-5'-AMP + H2O = 1-(5-phospho-beta-D-ribosyl)-5-[(5-phospho-beta-D-ribosylamino)methylideneamino]imidazole-4-carboxamide [RHEA:20049]
Step 4 of 9: 1-(5-phosphoribosyl)-5-[(5-phosphoribosylamino)methylideneamino]imidazole-4-carboxamide isomerase (EC 5.3.1.16). Genes: hisA (SAMN04488589_0491, A0A7Z7FDE5), hisA (FKV42_03690, A0A7Z8KPS0)
  1-(5-phospho-beta-D-ribosyl)-5-[(5-phospho-beta-D-ribosylamino)methylideneamino]imidazole-4-carboxamide = 5-[(5-phospho-1-deoxy-D-ribulos-1-ylimino)methylamino]-1-(5-phospho-beta-D-ribosyl)imidazole-4-carboxamide [RHEA:15469]
Step 5 of 9: imidazole glycerol-phosphate synthase (EC 4.3.2.10). Genes: hisF (SAMN04488589_2193, A0A7Z7AXY3), hisF (FKV42_01230, A0A7Z8P334)
  5-[(5-phospho-1-deoxy-D-ribulos-1-ylimino)methylamino]-1-(5-phospho-beta-D-ribosyl)imidazole-4-carboxamide + L-glutamine = D-erythro-1-(imidazol-4-yl)glycerol 3-phosphate + 5-amino-1-(5-phospho-beta-D-ribosyl)imidazole-4-carboxamide + L-glutamate + H(+) [RHEA:24793]
Step 5 of 9: imidazole glycerol-phosphate synthase (EC 4.3.2.10); glutaminase (EC 3.5.1.2). Genes: hisH (SAMN04488589_2717, A0A7Z7FDQ0), hisH (FKV42_03885, A0A7Z8P2T0)
  5-[(5-phospho-1-deoxy-D-ribulos-1-ylimino)methylamino]-1-(5-phospho-beta-D-ribosyl)imidazole-4-carboxamide + L-glutamine = D-erythro-1-(imidazol-4-yl)glycerol 3-phosphate + 5-amino-1-(5-phospho-beta-D-ribosyl)imidazole-4-carboxamide + L-glutamate + H(+) [RHEA:24793]
  L-glutamine + H2O = L-glutamate + NH4(+) [RHEA:15889]
Step 6 of 9: imidazoleglycerol-phosphate dehydratase (EC 4.2.1.19). Genes: hisB (SAMN04488589_0490, A0A7Z7FBP6), hisB (FKV42_03695, A0A7Z8KR99)
  D-erythro-1-(imidazol-4-yl)glycerol 3-phosphate = 3-(imidazol-4-yl)-2-oxopropyl phosphate + H2O [RHEA:11040]
Step 7 of 9: histidinol-phosphate transaminase (EC 2.6.1.9). Genes: hisC (SAMN04488589_0890, A0A7Z7FDR2), hisC (FKV42_11805, A0A7Z8KLU1)
  L-histidinol phosphate + 2-oxoglutarate = 3-(imidazol-4-yl)-2-oxopropyl phosphate + L-glutamate [RHEA:23744]
Step 9 of 9: histidinol dehydrogenase (EC 1.1.1.23). Genes: hisD (SAMN04488589_1477, A0A7Z7FCM3), hisD (FKV42_05855, A0A7Z8P4Y4)
  L-histidinol + 2 NAD(+) + H2O = L-histidine + 2 NADH + 3 H(+) [RHEA:20641]

Pathway: L-histidine biosynthesis (amino-acid biosynthesis) in Methanolobus vulcani.
